One subsystem of EMBL GEMs Desulfotomaculum ferrireducens GSS09, a genome-scale metabolic model of Desulfotomaculum ferrireducens GSS09: 12 reactions and 11 genes.
The model file names no subsystems; reactions are grouped by the subsystem or pathway that their identifiers have in BiGG, VMH, KEGG or MetaCyc, so a group may be only a fragment of its pathway.

reaction | equation | compartment | EC | gene rule | PMID
Alanyl aminopeptidase (cys-gly) | Cys-Gly + H2O → L-Cysteine + Glycine | cytosol | 3.4.13.18 | WP_077713339.1 or WP_077713483.1 | -
Cysteine synthase  Thiosulfate | O-Acetyl-L-serine + Reduced thioredoxin + Thiosulfate ⇌ Acetate + L-Cysteine + H+ + Sulfite + Oxidized thioredoxin | cytosol | 2.5.1.47, 2.5.1.49, 4.2.99.8 | WP_077713778.1 | -
Cysteine Desulfhydrase | L-Cysteine + H2O → Hydrogen sulfide + Ammonium + Pyruvate | cytosol | 4.4.1.8 | WP_077714643.1 | -
Cysteine synthase | O-Acetyl-L-serine + Hydrogen sulfide → Acetate + L-Cysteine + H+ | cytosol | 2.5.1.65 | WP_077713778.1 or WP_077715179.1 | -
Cysteine transaminase | 2-Oxoglutarate + L-Cysteine ⇌ L-Glutamate + Mercaptopyruvate | cytosol | 2.6.1.3 | WP_077714096.1 | -
Cysteine synthase | O-Acetyl-L-serine + Hydrogen sulfide → Acetate + L-Cysteine | cytosol | 2.5.1.47, 2.5.1.65 | WP_077713778.1 | -
Sulfate adenyltransferase | ATP + GTP + H2O + Sulfate → Adenosine 5'-phosphosulfate + GDP + Phosphate + Diphosphate | cytosol | 2.7.7.4 | WP_077712923.1 | -
Adenylyl-sulfate kinase | Adenosine 5'-phosphosulfate + ATP → ADP + H+ + 3'-Phosphoadenylyl sulfate | cytosol | 2.7.1.25 | - | -
Phosphoadenylyl-sulfate reductase (thioredoxin) | 3'-Phosphoadenylyl sulfate + Reduced thioredoxin → 2 H+ + Adenosine 3',5'-bisphosphate + Sulfite + Oxidized thioredoxin | cytosol | 1.8.4.8 | WP_077713355.1 or WP_077715281.1 | -
3',5'-bisphosphate nucleotidase | H2O + Adenosine 3',5'-bisphosphate → AMP + Phosphate | cytosol | 3.1.3.7 | WP_077714205.1 | -
S-sulfo-L-cysteine sulfite lyase | 2 Reduced glutathione + S-Sulfo-L-cysteine → L-Cysteine + Oxidized glutathione + H+ + Sulfite | cytosol | - | - | -
Serine O-acetyltransferase | Acetyl-CoA + L-Serine ⇌ O-Acetyl-L-serine + CoA | cytosol | 2.3.1.30 | WP_077712904.1 | -

Subsystem: Cysteine Metabolism